Organism: Chimaeribacter arupi. Proteins placed by automatic annotation (unreviewed entries).

Sub-pathway: carbamoyl phosphate from L-arginine
Step 1 of 2: arginine deiminase (EC 3.5.3.6). Genes: arcA (CYR34_03190, A0A2N5ERR7)
  L-arginine + H2O = L-citrulline + NH4(+) [RHEA:19597]

Pathway: L-arginine degradation via ADI pathway (amino-acid degradation) in Chimaeribacter arupi.
